Organism: Polaribacter filamentus. Proteins placed by automatic annotation (unreviewed entries).

Sub-pathway: CoA from (R)-pantothenate
Step 1 of 5: pantothenate kinase (EC 2.7.1.33). Genes: coaX (BST83_01450, A0A2S7L2T8)
  (R)-pantothenate + ATP = (R)-4'-phosphopantothenate + ADP + H(+) [RHEA:16373]
Step 3 of 5: phosphopantothenoylcysteine decarboxylase (EC 4.1.1.36); phosphopantothenate--cysteine ligase (CTP) (EC 6.3.2.5). Genes: coaBC (BST83_09930, A0A2S7KXR0)
  N-[(R)-4-phosphopantothenoyl]-L-cysteine + H(+) = (R)-4'-phosphopantetheine + CO2 [RHEA:16793]
  (R)-4'-phosphopantothenate + L-cysteine + CTP = N-[(R)-4-phosphopantothenoyl]-L-cysteine + CMP + diphosphate + H(+) [RHEA:19397]
Step 4 of 5: pantetheine-phosphate adenylyltransferase (EC 2.7.7.3). Genes: coaD (BST83_02980, A0A2S7KUH1)
  (R)-4'-phosphopantetheine + ATP + H(+) = 3'-dephospho-CoA + diphosphate [RHEA:19801]
Step 5 of 5: dephospho-CoA kinase (EC 2.7.1.24). Genes: coaE (BST83_08485, A0A2S7KX21)
  3'-dephospho-CoA + ATP = ADP + CoA + H(+) [RHEA:18245]

Pathway: coenzyme A biosynthesis (cofactor biosynthesis) in Polaribacter filamentus.
